Phosphotransferase system (PTS) - Leadbettera azotonutricia
KEGG pathway taz02060
Organism: Leadbettera azotonutricia (Prokaryotes > Bacteria > Spirochaetota > Leadbettera)
The steps and any description are KEGG's general ones. This genome's genes are matched to them by orthology.
Class: Environmental Information Processing > Membrane transport

The phosphoenolpyruvate (PEP)-dependent phosphotransferase system (PTS) is a major mechanism used by bacteria for uptake of carbohydrates, particularly hexoses, hexitols, and disaccharides, where the source of energy is from PEP. The PTS consists of two general components, enzyme I (EI) and histidine phosphocarrier protein (HPr), and of membrane-bound sugar specific permeases (enzymes II). Each enzyme II (EII) complex consists of one or two hydrophobic integral membrane domains (domains C and D) and two hydrophilic domains (domains A and B). EII complexes may exist as distinct proteins or as a single multidomain protein. The PTS catalyzes the uptake of carbohydrates and their conversion into their respective phosphoesters during transport. There are four successive phosphoryl transfers in the PTS. Initial autophosphorylation of EI, using PEP as a substrate, is followed by transfer of the phosphoryl group from EI to HPr. EIIA catalyzes the self-phosphoryl transfer from HPr after which the phosphoryl group is transferred to histidine or cysteine residues of EIIB. The sugar is transported through the membrane-bound EIIC and is phosphorylated by the appropriate sugar-specific EIIB.

Interactions and regulation (reference wiring, genes placed by orthology):
- ptsP activates TREAZ_1343 [ptsH] by phosphorylation.
- Nitrogen is linked to TREAZ_0853 [ptsN] group (TREAZ_0853 [ptsN], TREAZ_1767 [ptsN], TREAZ_2885 [ptsN], TREAZ_2995 [ptsN]) (relation type not given).

Genes:
- ptsP (TREAZ_1701): phosphoenolpyruvate-protein phosphotransferase [K08483; EC 2.7.3.9]
- TREAZ_1343: phosphocarrier protein HPr [K02784]
- TREAZ_0853: DNA-binding protein/PTS system, IIA component [K02806; EC 2.7.1.-]
- TREAZ_1767: putative phosphoenolpyruvate-dependent sugar phosphotransferase system, eiia 2 [K02806; EC 2.7.1.-]
- TREAZ_2885: PTS system, IIA component [K02806; EC 2.7.1.-]
- TREAZ_2995: fructose-specific phosphotransferase system, enzyme iiabc [K02806; EC 2.7.1.-]

Compounds on the reference map, across all species:
Pyruvate; D-Glucose; Ascorbate; Phosphoenolpyruvate; Sucrose; D-Glucose 6-phosphate; D-Fructose; D-Galactose; N-Acetyl-D-glucosamine; D-Mannose; Cellobiose; Maltose; Lactose; D-Mannose 6-phosphate; D-Glucosamine; D-Glucosamine 6-phosphate; N-Acetyl-D-glucosamine 6-phosphate; Mannitol; D-Mannitol 1-phosphate; alpha,alpha'-Trehalose 6-phosphate; Nitrogen; D-Sorbitol; alpha,alpha-Trehalose; D-Fructose 1-phosphate; Sorbitol 6-phosphate; D-Galactose 6-phosphate; N-Acetyl-D-galactosamine; Salicin; Sorbose; Chitobiose; Galactitol; D-Glucoside; D-Galactosamine; N-Acetylmuramate; Sorbose 1-phosphate; Maltose 6'-phosphate; 2-Amino-2-deoxy-D-gluconate; 6-Phospho-beta-D-glucosyl-(1,4)-D-glucose; Lactose 6'-phosphate; Arbutin; Arbutin 6-phosphate; Salicin 6-phosphate; Galactitol 1-phosphate; N-Acetyl-D-galactosamine 6-phosphate; D-Galactosamine 6-phosphate; 2-O-(alpha-D-Mannosyl)-D-glycerate; L-Ascorbate 6-phosphate; Fructoselysine; Fructoselysine 6-phosphate; Sucrose 6-phosphate; N-Acetylmuramic acid 6-phosphate; 2-O-(6-Phospho-alpha-mannosyl)-D-glycerate; D-Glucosaminate-6-phosphate; Glucoselysine; Glucoselysine-6-phosphate; N,N'-Diacetylchitobiose 6'-phosphate
